# Multi-process regulation > SnRK1-kinase regulatory system > SnRK1 protein kinase complex > regulatory subunit gamma

Organism: Cenchrus purpureus
Source: MapMan bin assignment (PLAZA 5.0)

Genes assigned to this bin (9):
GWHGAORA043782, GWHGAORA023291, GWHGAORA030402, GWHGAORA032310, GWHGAORA061405, GWHGAORA032575, GWHGAORA045983, GWHGAORA046005, GWHGAORA030427

Identifier: 27.3.1.3
Parent bin: Multi-process regulation > SnRK1-kinase regulatory system > SnRK1 protein kinase complex
